Organism: Natronincola peptidivorans. Proteins placed by automatic annotation (unreviewed entries).

Sub-pathway: FMN from riboflavin (ATP route)
Step 1 of 1: riboflavin kinase (EC 2.7.1.26); FAD synthase (EC 2.7.7.2). Genes: SAMN05660297_00242 (A0A1H9YI14)
  riboflavin + ATP = FMN + ADP + H(+) [RHEA:14357]
  FMN + ATP + H(+) = FAD + diphosphate [RHEA:17237]

Pathway: FMN biosynthesis (cofactor biosynthesis) in Natronincola peptidivorans.
